Glycogen biosynthesis in Gottschalkia acidurici 9a

Class: Glycan biosynthesis. Proteins placed by automatic annotation (unreviewed entries).

Member: glucose-1-phosphate adenylyltransferase (EC 2.7.7.27). Genes: glgC (Curi_c05970, K0AZ54)
  alpha-D-glucose 1-phosphate + ATP + H(+) = ADP-alpha-D-glucose + diphosphate [RHEA:12120]
Member: starch synthase (EC 2.4.1.21). Genes: glgA (Curi_c05990, K0AUW9)
  [(1->4)-alpha-D-glucosyl](n) + ADP-alpha-D-glucose = [(1->4)-alpha-D-glucosyl](n+1) + ADP + H(+) [RHEA:18189]
Other members. Genes: glgB (Curi_c05950, K0AWQ8)
